One subsystem of EMBL GEMs Actinomyces hordeovulneris DSM 20732, a genome-scale metabolic model of Actinomyces hordeovulneris DSM 20732: 10 reactions and 9 genes.
The model file names no subsystems; reactions are grouped by the subsystem or pathway that their identifiers have in BiGG, VMH, KEGG or MetaCyc, so a group may be only a fragment of its pathway.

1. D-serine dehydrogenase
   NADP+ + D-Serine ⇌ 2-Aminomalonate semialdehyde + H+ + NADPH  (cytosol)
   Genes: WP_073824811.1

2. L-serine dehydrogenase, EC 1.1.1.276
   NADP+ + L-Serine ⇌ 2-Aminomalonate semialdehyde + H+ + NADPH  (cytosol)
   Genes: WP_073824811.1

3. Phosphoglycerate dehydrogenase, EC 1.1.1.95
   3-Phospho-D-glycerate + NAD+ → 3-Phosphohydroxypyruvate + H+ + NADH  (cytosol)
   Genes: WP_073824523.1

4. Phosphoserine transaminase, EC 2.6.1.52
   3-Phosphohydroxypyruvate + L-Glutamate → 2-Oxoglutarate + O-Phospho-L-serine  (cytosol)
   Genes: WP_073825009.1

5. Phosphoserine phosphatase (L-serine), EC 3.1.3.3
   H2O + O-Phospho-L-serine → Phosphate + L-Serine  (cytosol)
   Genes: WP_073825224.1 or WP_084542585.1

6. Glycine hydroxymethyltransferase, reversible, EC 2.1.2.1
   L-Serine + 5,6,7,8-Tetrahydrofolate ⇌ Glycine + H2O + 5,10-Methylenetetrahydrofolate  (cytosol)
   Genes: WP_073822596.1

7. Glycine C-acetyltransferase, EC 2.3.1.37
   Acetyl-CoA + Glycine ⇌ L-2-Amino-3-oxobutanoate + CoA  (cytosol)
   Genes: WP_073826308.1

8. L-serine deaminase, EC 4.3.1.19
   L-Serine → Ammonium + Pyruvate  (cytosol)
   Genes: WP_073825618.1

9. D-serine deaminase, EC 4.3.1.18
   D-Serine → Ammonium + Pyruvate  (cytosol)
   Genes: WP_073825618.1

10. L-threonine dehydrogenase, EC 1.1.1.103
   NAD+ + L-Threonine → L-2-Amino-3-oxobutanoate + H+ + NADH  (cytosol)
   Genes: WP_073826305.1

Subsystem: Glycine and Serine Metabolism